Organism: Mucilaginibacter yixingensis. Proteins placed by automatic annotation (unreviewed entries).

Member: anhydro-N-acetylmuramic acid kinase (EC 2.7.1.170). Genes: anmK (C8P68_102279, A0A2T5JCR1)
  1,6-anhydro-N-acetyl-beta-muramate + ATP + H2O = N-acetyl-D-muramate 6-phosphate + ADP + H(+) [RHEA:24952]

Pathway: peptidoglycan recycling (cell wall biogenesis) in Mucilaginibacter yixingensis.
